Biosynthesis of various plant secondary metabolites - Pseudomonas mandelii
KEGG pathway pman00999
Organism: Pseudomonas mandelii (Prokaryotes > Bacteria > other Gammaproteobacteria > Pseudomonas)
Projected from a reference pathway through KEGG orthologs, so not all of it need apply to this organism.
Class: Metabolism > Biosynthesis of other secondary metabolites

Reactions
L-Methionine => S-Adenosyl-L-methionine. Orthophosphate + Diphosphate + S-Adenosyl-L-methionine <=> ATP + L-Methionine + H2O (R00177, EC 2.5.1.6). Catalysed by S-adenosylmethionine synthetase: metK (OU5_3908).
cis-beta-D-Glucosyl-2-hydroxycinnamate => cis-2-Hydroxycinnamate. cis-beta-D-Glucosyl-2-hydroxycinnamate + H2O <=> cis-2-Hydroxycinnamate + D-Glucose (R04998, EC 3.2.1.21). Catalysed by beta-glucosidase: OU5_2120.
3-Dehydroshikimate => 3,5-Dehydroshikimate. 3-Dehydroshikimate + NADP+ <=> 3,5-Dehydroshikimate + NADPH + H+ (R12885, EC 1.1.1.25). Catalysed by shikimate dehydrogenase: OU5_3425.
